Vesicle trafficking > multi-pathway trafficking regulation > clathrin coated vesicle (CCV) machinery > AP-5 cargo adaptor complex
Zea mays, MapMan bin assignment (MapMan store resource 537)

Identifier: 22.5.1.6
Parent bin: Vesicle trafficking > multi-pathway trafficking regulation > clathrin coated vesicle (CCV) machinery
Child terms with annotated genes: Vesicle trafficking > multi-pathway trafficking regulation > clathrin coated vesicle (CCV) machinery > AP-5 cargo adaptor complex > large subunit zeta (AP5Z) (1); Vesicle trafficking > multi-pathway trafficking regulation > clathrin coated vesicle (CCV) machinery > AP-5 cargo adaptor complex > large subunit beta (AP5B) (1); Vesicle trafficking > multi-pathway trafficking regulation > clathrin coated vesicle (CCV) machinery > AP-5 cargo adaptor complex > medium subunit mu (AP5M) (1)

Vesicle trafficking > multi-pathway trafficking regulation > clathrin coated vesicle (CCV) machinery > AP-5 cargo adaptor complex > large subunit zeta (AP5Z) (1):
LOC100279312

Vesicle trafficking > multi-pathway trafficking regulation > clathrin coated vesicle (CCV) machinery > AP-5 cargo adaptor complex > large subunit beta (AP5B) (1):
LOC103627911

Vesicle trafficking > multi-pathway trafficking regulation > clathrin coated vesicle (CCV) machinery > AP-5 cargo adaptor complex > medium subunit mu (AP5M) (1):
- LOC100281080 (adaptor complexes medium subunit family protein)
